TCA cycle VII (acetate-producers) in Saccharina japonica
Subsystem of sjapgem S.japonica carotenoid curated, a genome-scale metabolic model of Saccharina japonica. It holds 7 reactions and 14 genes.

1. citrate synthase (CITSYN-RXN)
   acetyl-CoA + H2O + oxaloacetate => citrate + coenzyme A + H+  (cytosol)
   Genes: SJ02212

2. citrate hydro-lyase (cis-aconitate-forming) (ACONITATEDEHYDR-RXN)
   citrate <=> cis-aconitate + H2O  (cytosol)
   Genes: (SJ18471) or (SJ22396)

3. cis-aconitate hydratase (ACONITATEHYDR-RXN)
   H2O + cis-aconitate <=> D-threo-isocitrate  (cytosol)
   Genes: (SJ18471) or (SJ22396)

4. isocitrate dehydrogenase (ISOCITDEH-RXN)
   D-threo-isocitrate + NADP+ <=> 2-oxoglutarate + CO2 + NADPH  (cytosol)
   Genes: SJ08749

5. 2-oxoglutarate dehydrogenase complex (2OXOGLUTARATEDEH-RXN)
   2-oxoglutarate + coenzyme A + NAD+ => succinyl-CoA + CO2 + NADH  (cytosol)
   Genes: (SJ06474) or (SJ13629)

6. fumarase C (FUMHYDR-RXN)
   (S)-malate <=> fumarate + H2O  (cytosol)
   Genes: (SJ05770) or (SJ06896)

7. succinate dehydrogenase (RXN-14971)
   an electron-transfer quinone + succinate => an electron-transfer quinol + fumarate  (cytosol)
   Genes: (SJ18770) or (SJ02694) or (SJ02118) or (SJ19480) or (SJ01012) or (SJ17484)